Pathway: Vitamin B6 metabolism - Tyto alba (Barn owl)
KEGG pathway tala00750
Organism: Tyto alba (Barn owl) (Eukaryotes > Animals > Birds > Strigiformes)
Projected from a reference pathway through KEGG orthologs, so not all of it need apply to this organism.
Class: Metabolism > Metabolism of cofactors and vitamins

Reactions
- 2-Oxo-3-hydroxy-4-phosphobutanoate <=> O-Phospho-4-hydroxy-L-threonine. O-Phospho-4-hydroxy-L-threonine + 2-Oxoglutarate <=> 2-Oxo-3-hydroxy-4-phosphobutanoate + L-Glutamate (R05085, EC 2.6.1.52). Catalysed by phosphoserine aminotransferase: PSAT1 (104361235).
- Pyridoxine phosphate => Pyridoxal phosphate. Pyridoxine phosphate + Oxygen <=> Hydrogen peroxide + Pyridoxal phosphate (R00278, EC 1.4.3.5). Catalysed by pyridoxamine 5'-phosphate oxidase: PNPO (116960855).
- Pyridoxal => Pyridoxal phosphate. ATP + Pyridoxal <=> ADP + Pyridoxal phosphate (R00174, EC 2.7.1.35). Catalysed by pyridoxine kinase: PDXK (104361886).
- Pyridoxal phosphate => Pyridoxal. Pyridoxal phosphate + H2O <=> Pyridoxal + Orthophosphate (R00173, EC 3.1.3.74). Catalysed by pyridoxal phosphatase: PDXP (116959142); pyridoxal phosphate phosphatase PHOSPHO2: PHOSPHO2 (104364038).
- Pyridoxal => 4-Pyridoxate. Pyridoxal + Oxygen + H2O <=> 4-Pyridoxate + Hydrogen peroxide (R01709, EC 1.2.3.1). Catalysed by aldehyde oxidase: 104368060.
- Pyridoxine <=> Pyridoxal. Pyridoxine + Oxygen <=> Pyridoxal + Hydrogen peroxide (R01711, EC 1.4.3.5). Catalysed by pyridoxamine 5'-phosphate oxidase: PNPO.
- Pyridoxine => Pyridoxine phosphate. ATP + Pyridoxine <=> ADP + Pyridoxine phosphate (R01909, EC 2.7.1.35). Catalysed by pyridoxine kinase: PDXK.
- Pyridoxine phosphate => Pyridoxine. Pyridoxine + Orthophosphate <=> Pyridoxine phosphate + H2O (R01911, EC 3.1.3.74). Catalysed by pyridoxal phosphatase: PDXP; pyridoxal phosphate phosphatase PHOSPHO2: PHOSPHO2.
- Pyridoxamine phosphate => Pyridoxal phosphate. Pyridoxamine phosphate + H2O + Oxygen <=> Pyridoxal phosphate + Ammonia + Hydrogen peroxide (R00277, EC 1.4.3.5). Catalysed by pyridoxamine 5'-phosphate oxidase: PNPO.
- Pyridoxamine <=> Pyridoxal. Pyridoxamine + H2O + Oxygen <=> Pyridoxal + Ammonia + Hydrogen peroxide (R01710, EC 1.4.3.5). Catalysed by pyridoxamine 5'-phosphate oxidase: PNPO.
- Pyridoxamine => Pyridoxamine phosphate. ATP + Pyridoxamine <=> ADP + Pyridoxamine phosphate (R02493, EC 2.7.1.35). Catalysed by pyridoxine kinase: PDXK.
- Pyridoxamine phosphate => Pyridoxamine. Pyridoxamine + Orthophosphate <=> Pyridoxamine phosphate + H2O (R02494, EC 3.1.3.74). Catalysed by pyridoxal phosphatase: PDXP; pyridoxal phosphate phosphatase PHOSPHO2: PHOSPHO2.
